Organism: Setaria italica
Source: MapMan bin assignment (PLAZA 5.0)

Genes assigned to this bin (3):
- Seita.9G262500
- Seita.9G530800
- Seita.1G361800

MapMan bin: Redox homeostasis > ascorbate-based redox regulation > glutathione reductase (GR)
Identifier: 10.5.4
Parent bin: Redox homeostasis > ascorbate-based redox regulation
